Tricarboxylic acid cycle in Planococcus rifietoensis

Class: Carbohydrate metabolism. Proteins placed by automatic annotation (unreviewed entries).

Sub-pathway: (S)-malate from fumarate
Step 1 of 1: fumarate hydratase (EC 4.2.1.2). Genes: fumC (AUC31_08160, A0A0U2Z7M8)
  (S)-malate = fumarate + H2O [RHEA:12460]

Sub-pathway: oxaloacetate from (S)-malate (quinone route)
Step 1 of 1: malate dehydrogenase (quinone) (EC 1.1.5.4). Genes: mqo (AUC31_10770, A0A0U2J7C4)
  (S)-malate + a quinone = a quinol + oxaloacetate [RHEA:46012]

Sub-pathway: isocitrate from oxaloacetate
Step 1 of 2: citrate synthase (unknown stereospecificity) (EC 2.3.3.16); citrate (Si)-synthase (EC 2.3.3.1). Genes: AUC31_09410 (A0A0U2XH27), AUC31_03470 (A0A0U2XP99), AUC31_01275 (A0A0U2YMK5)
  oxaloacetate + acetyl-CoA + H2O = citrate + CoA + H(+) [RHEA:16845]
Step 2 of 2: aconitate hydratase (EC 4.2.1.3). Genes: AUC31_01540 (A0A0U2YQX3)
  citrate = D-threo-isocitrate [RHEA:10336]

Sub-pathway: succinate from succinyl-CoA (ligase route)
Step 1 of 1: succinate--CoA ligase (ADP-forming) (EC 6.2.1.5); succinate--CoA ligase (GDP-forming) (EC 6.2.1.4). Genes: sucD (AUC31_17330, A0A0U2N7P5), sucC (AUC31_17325, A0A0U2XW60)
  succinate + ATP + CoA = succinyl-CoA + ADP + phosphate [RHEA:17661]
  GTP + succinate + CoA = succinyl-CoA + GDP + phosphate [RHEA:22120]
